Biotin metabolism in Bacillus velezensis L H15
Subsystem of AGORA2 Bacillus velezensis L H15, a genome-scale metabolic model of Bacillus velezensis L H15, version 2.01. It holds 5 reactions and 8 genes.

1. 8-amino-7-oxononanoate synthase, EC 2.3.1.47
   L-alanine + H+ + Pimeloyl-CoA ⇌ 8-Amino-7-oxononanoate + CO2 + CoA  (cytosol)
   Genes: Bacillus_velezensis_L_H15__.RAST.CDS.1897
   MetaNetX MNXR733

2. adenosylmethionine-8-amino-7-oxononanoate transaminase, EC 2.6.1.62
   8-Amino-7-oxononanoate + S-Adenosyl-L-methionine ⇌ S-Adenosyl-4-methylthio-2-oxobutanoate + 7,8-Diaminononanoate  (cytosol)
   Genes: Bacillus_velezensis_L_H15__.RAST.CDS.1898
   MetaNetX MNXR700

3. dethiobiotin synthase, EC 6.3.3.3
   ATP + CO2 + 7,8-Diaminononanoate → ADP + Dethiobiotin + 3 H+ + phosphate  (cytosol)
   Genes: Bacillus_velezensis_L_H15__.RAST.CDS.1896
   MetaNetX MNXR1455

4. Biotin synthase, EC 2.8.1.6
   S-Adenosyl-L-methionine + Dethiobiotin + Sulfur → Biotin + 5-Deoxyadenosine + H+ + L-methionine  (cytosol)
   Genes: Bacillus_velezensis_L_H15__.RAST.CDS.1895
   MetaNetX MNXR81823

5. biotin-carboxyl-carrier-protein:carbon-dioxide ligase (ADP-forming)
   Holocarboxylase (biotin covalent bound to Lys residue of apoC) + ATP + Bicarbonate → ADP + Carboxybiotin-carboxyl-carrier protein + H+ + phosphate  (cytosol)
   Genes: Bacillus_velezensis_L_H15__.RAST.CDS.2150 and (Bacillus_velezensis_L_H15__.RAST.CDS.2366 or Bacillus_velezensis_L_H15__.RAST.CDS.1907) and Bacillus_velezensis_L_H15__.RAST.CDS.2367 and unknown gene